# Fatty acid elongation - Trichophyton verrucosum
KEGG pathway tve00062
Organism: Trichophyton verrucosum (Eukaryotes > Fungi > Ascomycetes > Eurotiomycetes)
Derived from the reference map by orthology, which does not show that the pathway is active here.
Class: Metabolism > Lipid metabolism

[Reactions]
- (3S)-3-Hydroxyacyl-CoA <=> trans-2,3-Dehydroacyl-CoA. (3S)-3-Hydroxyacyl-CoA <=> trans-2,3-Dehydroacyl-CoA + H2O (R02685, EC 4.2.1.17). Catalysed by enoyl-CoA hydratase: TRV_06208.
- trans-2,3-Dehydroacyl-CoA => Acyl-CoA. Acyl-CoA + NADP+ <=> trans-2,3-Dehydroacyl-CoA + NADPH + H+ (R07162, EC 1.3.1.38). Catalysed by mitochondrial enoyl-[acyl-carrier protein] reductase / trans-2-enoyl-CoA reductase: TRV_08128.
- (S)-Hydroxyhexanoyl-CoA <=> trans-Hex-2-enoyl-CoA. (S)-Hydroxyhexanoyl-CoA <=> trans-Hex-2-enoyl-CoA + H2O (R04749, EC 4.2.1.17). Catalysed by enoyl-CoA hydratase: TRV_06208.
- trans-Hex-2-enoyl-CoA => Hexanoyl-CoA. trans-Hex-2-enoyl-CoA + NADPH + H+ <=> Hexanoyl-CoA + NADP+ (R06985, EC 1.3.1.38). Catalysed by mitochondrial enoyl-[acyl-carrier protein] reductase / trans-2-enoyl-CoA reductase: TRV_08128.
- (S)-3-Hydroxyoctanoyl-CoA <=> trans-Oct-2-enoyl-CoA. (S)-3-Hydroxyoctanoyl-CoA <=> trans-Oct-2-enoyl-CoA + H2O (R04746, EC 4.2.1.17). Catalysed by enoyl-CoA hydratase: TRV_06208.
- trans-Oct-2-enoyl-CoA => Octanoyl-CoA. Octanoyl-CoA + NADP+ <=> trans-Oct-2-enoyl-CoA + NADPH + H+ (R03776, EC 1.3.1.38). Catalysed by mitochondrial enoyl-[acyl-carrier protein] reductase / trans-2-enoyl-CoA reductase: TRV_08128.
- (S)-Hydroxydecanoyl-CoA <=> trans-Dec-2-enoyl-CoA. (S)-Hydroxydecanoyl-CoA <=> trans-Dec-2-enoyl-CoA + H2O (R04744, EC 4.2.1.17). Catalysed by enoyl-CoA hydratase: TRV_06208.
- trans-Dec-2-enoyl-CoA => Decanoyl-CoA. Decanoyl-CoA + NADP+ <=> trans-Dec-2-enoyl-CoA + NADPH + H+ (R04753, EC 1.3.1.38). Catalysed by mitochondrial enoyl-[acyl-carrier protein] reductase / trans-2-enoyl-CoA reductase: TRV_08128.
- (S)-3-Hydroxydodecanoyl-CoA <=> 2-trans-Dodecenoyl-CoA. (S)-3-Hydroxydodecanoyl-CoA <=> 2-trans-Dodecenoyl-CoA + H2O (R04170, EC 4.2.1.17). Catalysed by enoyl-CoA hydratase: TRV_06208.
- 2-trans-Dodecenoyl-CoA => Lauroyl-CoA. Lauroyl-CoA + NADP+ <=> 2-trans-Dodecenoyl-CoA + NADPH + H+ (R03856, EC 1.3.1.38). Catalysed by mitochondrial enoyl-[acyl-carrier protein] reductase / trans-2-enoyl-CoA reductase: TRV_08128.
- (S)-3-Hydroxytetradecanoyl-CoA <=> trans-Tetradec-2-enoyl-CoA. (S)-3-Hydroxytetradecanoyl-CoA <=> trans-Tetradec-2-enoyl-CoA + H2O (R04740, EC 4.2.1.17). Catalysed by enoyl-CoA hydratase: TRV_06208.
- trans-Tetradec-2-enoyl-CoA => Tetradecanoyl-CoA. Tetradecanoyl-CoA + NADP+ <=> trans-Tetradec-2-enoyl-CoA + NADPH + H+ (R03989, EC 1.3.1.38). Catalysed by mitochondrial enoyl-[acyl-carrier protein] reductase / trans-2-enoyl-CoA reductase: TRV_08128.
- (S)-3-Hydroxyhexadecanoyl-CoA <=> trans-Hexadec-2-enoyl-CoA. (S)-3-Hydroxyhexadecanoyl-CoA <=> trans-Hexadec-2-enoyl-CoA + H2O (R04738, EC 4.2.1.17). Catalysed by enoyl-CoA hydratase: TRV_06208.
- trans-Hexadec-2-enoyl-CoA => Palmitoyl-CoA. Palmitoyl-CoA + NADP+ <=> trans-Hexadec-2-enoyl-CoA + NADPH + H+ (R01278, EC 1.3.1.38). Catalysed by mitochondrial enoyl-[acyl-carrier protein] reductase / trans-2-enoyl-CoA reductase: TRV_08128.
- Palmitoyl-CoA => Hexadecanoic acid. Palmitoyl-CoA + H2O <=> CoA + Hexadecanoic acid (R01274, EC 3.1.2.22). Catalysed by palmitoyl-protein thioesterase: TRV_03000.
- Malonyl-CoA + Very-long-chain acyl-CoA => Very-long-chain 3-oxoacyl-CoA. Very-long-chain acyl-CoA + Malonyl-CoA <=> Very-long-chain 3-oxoacyl-CoA + CO2 + CoA (R10825, EC 2.3.1.199). Catalysed by fatty acid elongase 3: TRV_04055.
- Very-long-chain 3-oxoacyl-CoA => Very-long-chain (3R)-3-hydroxyacyl-CoA. Very-long-chain (3R)-3-hydroxyacyl-CoA + NADP+ <=> Very-long-chain 3-oxoacyl-CoA + NADPH + H+ (R10826, EC 1.1.1.330). Catalysed by 17beta-estradiol 17-dehydrogenase / very-long-chain 3-oxoacyl-CoA reductase: TRV_00021, TRV_04306.
- Very-long-chain trans-2,3-dehydroacyl-CoA => Long-chain acyl-CoA. Very-long-chain acyl-CoA + NADP+ <=> Very-long-chain trans-2,3-dehydroacyl-CoA + NADPH + H+ (R10828, EC 1.3.1.93). Catalysed by very-long-chain enoyl-CoA reductase: TRV_04982.
